Target: Pdilt
Organism: Mus musculus (translated from human by orthology)
Evidence: text mining, prediction, high-throughput screens or automatic expansion of pathway diagrams; not curated as such by hand
Identifier: Q9DAN1
Protein name: Protein disulfide-isomerase-like protein of the testis

Text-mined or predicted regulation:
Transcription factors without a cited paper, each regulates transcription of Pdilt: Cebpa, Ctcf, Egr1, Hnf4a, Mitf, Stat1, Tfap2c [PAZAR, DoRothEA confidence D]